Organism: Oryza glaberrima
Source: PlantRegMap
Method: promoter motif matches that lie in conserved elements or pass the FunTFBS conservation filter

Targets with a functional binding site (FunTFBS) (41):
EPlOGLG00000003678 EPlOGLG00000008839 EPlOGLG00000012430 EPlOGLG00000012443 EPlOGLG00000013129 EPlOGLG00000013936 EPlOGLG00000014591 EPlOGLG00000015555 EPlOGLG00000016731 EPlOGLG00000016747 EPlOGLG00000017248 EPlOGLG00000022319 EPlOGLG00000023528 EPlOGLG00000026369 EPlOGLG00000027206 EPlOGLG00000028239 EPlOGLG00000038314 ORGLA01G0012100 ORGLA01G0015900 ORGLA01G0016000 ORGLA01G0137900 ORGLA01G0177300 ORGLA01G0388600 ORGLA01G0388700 ORGLA02G0233200
ORGLA02G0277800 ORGLA03G0089400 ORGLA06G0279000 ORGLA07G0043200 ORGLA07G0175800 ORGLA07G0213400 ORGLA07G0246100 ORGLA07G0263000 ORGLA08G0091800 ORGLA08G0176800 ORGLA08G0185200 ORGLA10G0116000 ORGLA11G0172400 ORGLA11G0206400 ORGLA11G0211800 ORGLA12G0025500

Targets with a motif in a conserved element (180):
EPlOGLG00000000116, EPlOGLG00000000162, EPlOGLG00000000614, EPlOGLG00000000915, EPlOGLG00000001074, EPlOGLG00000001162, EPlOGLG00000002954, EPlOGLG00000003283, EPlOGLG00000003760, EPlOGLG00000003918, EPlOGLG00000004503, EPlOGLG00000005112, EPlOGLG00000006036, EPlOGLG00000006684, EPlOGLG00000007848, EPlOGLG00000008321, EPlOGLG00000008623, EPlOGLG00000008654, EPlOGLG00000009343, EPlOGLG00000010047, EPlOGLG00000010264, EPlOGLG00000011019, EPlOGLG00000014380, EPlOGLG00000014599, EPlOGLG00000018484,
EPlOGLG00000018609, EPlOGLG00000018742, EPlOGLG00000019424, EPlOGLG00000020014, EPlOGLG00000021438, EPlOGLG00000022139, EPlOGLG00000022317, EPlOGLG00000022325, EPlOGLG00000022332, EPlOGLG00000022338, EPlOGLG00000022343, EPlOGLG00000022346, EPlOGLG00000022347, EPlOGLG00000023265, EPlOGLG00000023870, EPlOGLG00000023963, EPlOGLG00000024029, EPlOGLG00000025292, EPlOGLG00000025423, EPlOGLG00000025905, EPlOGLG00000025906, EPlOGLG00000026001, EPlOGLG00000026212, EPlOGLG00000026697, EPlOGLG00000027096,
EPlOGLG00000027191, EPlOGLG00000027195, EPlOGLG00000027298, EPlOGLG00000027308, EPlOGLG00000027398, EPlOGLG00000027500, EPlOGLG00000027602, EPlOGLG00000028013, EPlOGLG00000028316, EPlOGLG00000028420, EPlOGLG00000029025, EPlOGLG00000029531, EPlOGLG00000029532, EPlOGLG00000029533, EPlOGLG00000029534, EPlOGLG00000029535, EPlOGLG00000029536, EPlOGLG00000029705, EPlOGLG00000030057, EPlOGLG00000030107, EPlOGLG00000030421, EPlOGLG00000030563, EPlOGLG00000030714, EPlOGLG00000030810, EPlOGLG00000030837,
EPlOGLG00000030894, EPlOGLG00000031026, EPlOGLG00000031103, EPlOGLG00000031199, EPlOGLG00000031277, EPlOGLG00000033530, EPlOGLG00000034930, EPlOGLG00000035392, EPlOGLG00000035394, EPlOGLG00000035512, EPlOGLG00000036094, EPlOGLG00000036115, EPlOGLG00000036125, EPlOGLG00000036135, EPlOGLG00000036145, EPlOGLG00000036266, EPlOGLG00000036639, EPlOGLG00000037155, EPlOGLG00000037293, EPlOGLG00000037596, EPlOGLG00000038053, EPlOGLG00000038128, EPlOGLG00000038479, EPlOGLG00000038558, EPlOGLG00000038705,
EPlOGLG00000039165, EPlOGLG00000039561, EPlOGLG00000039793, EPlOGLG00000039794, EPlOGLG00000040535, EPlOGLG00000040735, EPlOGLG00000040745, EPlOGLG00000041084, ndhG, ORGLA01G0071700, ORGLA01G0132200, ORGLA01G0168700, ORGLA01G0242500, ORGLA01G0268200, ORGLA01G0372700, ORGLA02G0023200, ORGLA02G0032000, ORGLA02G0108400, ORGLA02G0111800, ORGLA02G0122100, ORGLA02G0195700, ORGLA02G0215400, ORGLA03G0078900, ORGLA03G0082900, ORGLA03G0103000,
ORGLA03G0161800, ORGLA03G0283000, ORGLA03G0307200, ORGLA03G0309500, ORGLA03G0323300, ORGLA03G0398500, ORGLA03G0403700, ORGLA04G0008300, ORGLA04G0090500, ORGLA04G0158500, ORGLA04G0225300, ORGLA04G0232100, ORGLA04G0236100, ORGLA05G0063800, ORGLA05G0200300, ORGLA06G0078200, ORGLA06G0113400, ORGLA06G0124300, ORGLA06G0248200, ORGLA06G0258500, ORGLA06G0270500, ORGLA07G0027200, ORGLA07G0071900, ORGLA07G0152600, ORGLA07G0153100,
ORGLA07G0168100, ORGLA07G0184400, ORGLA07G0210100, ORGLA07G0235600, ORGLA08G0055600, ORGLA08G0100000, ORGLA08G0109200, ORGLA08G0126900, ORGLA08G0150800, ORGLA08G0171100, ORGLA08G0215800, ORGLA08G0225300, ORGLA09G0000800, ORGLA09G0148600, ORGLA09G0177300, ORGLA10G0001800, ORGLA10G0026200, ORGLA10G0035800, ORGLA10G0062300, ORGLA10G0078400, ORGLA10G0150700, ORGLA11G0074900, ORGLA11G0092600, ORGLA11G0192600, ORGLA12G0146700,
ORGLA12G0189100, ORGLA12G0197100, ORGLA12G0197200, ORGLA12G0205000, psbE

Regulon: ORGLA10G0136800 targets
